Lelliottia_amnigena_S18_bc18_testmultiplegenomes (TheMEMOLab/SalmonMicrobialGenomeAtlas_SMGA): Reactions with no subsystem (part 1 of 4)
Organism: Lelliottia amnigena
377 reactions and 344 genes.

- H+ + Hydrogen peroxide + NADH -> 2 H2O + NAD+ in the cytosol. NADH hydrogen peroxide oxidoreductase (EC 1.11.1.1), encoded by Lelliottia_amnigena_S18_bc18__testmultiplegenomes.RAST.CDS.4094 or Lelliottia_amnigena_S18_bc18__testmultiplegenomes.RAST.CDS.4095.
- ATP + H+ + Diphosphate <-> ADP + Inorganic triphosphate in the cytosol. polyphosphate kinase (EC 2.7.4.1), encoded by Lelliottia_amnigena_S18_bc18__testmultiplegenomes.RAST.CDS.1436.
- H2O + Inorganic triphosphate -> 2 H+ + Phosphate + Diphosphate in the cytosol. Triphosphate phosphohydrolase (EC 3.6.1.1, 3.6.1.25), encoded by Lelliottia_amnigena_S18_bc18__testmultiplegenomes.RAST.CDS.2071.
- AMP + Inorganic triphosphate <-> ADP + Diphosphate in the cytosol. adenylate kinase Inorganic triphosphate, encoded by Lelliottia_amnigena_S18_bc18__testmultiplegenomes.RAST.CDS.3917.
- 2 ATP + Reduced-Flavoproteins + 2 Cbi(II) <-> 3 H+ + 2 Inorganic triphosphate + 2 Adenosyl cobinamide + Oxidized-Flavoproteins in the cytosol. R_rxn42230 (EC 2.5.1.17), encoded by Lelliottia_amnigena_S18_bc18__testmultiplegenomes.RAST.CDS.350.
- H2O + Acetamide -> Ammonium + Acetate in the cytosol. Acetamide amidohydrolase (EC 3.5.1.4), encoded by Lelliottia_amnigena_S18_bc18__testmultiplegenomes.RAST.CDS.3741 or Lelliottia_amnigena_S18_bc18__testmultiplegenomes.RAST.CDS.4116.
- O2 + L-Malate -> Hydrogen peroxide + Oxaloacetate in the cytosol. S Malate oxygen oxidoreductase (EC 1.1.3.3), encoded by Lelliottia_amnigena_S18_bc18__testmultiplegenomes.RAST.CDS.1214.
- Citrate -> Acetate + Oxaloacetate in the cytosol. citrate oxaloacetate lyase forming acetate from the pro S carboxymethyl group of citrate (EC 4.1.3.6), encoded by Lelliottia_amnigena_S18_bc18__testmultiplegenomes.RAST.CDS.1941 or Lelliottia_amnigena_S18_bc18__testmultiplegenomes.RAST.CDS.1942 or Lelliottia_amnigena_S18_bc18__testmultiplegenomes.RAST.CDS.1940.
- NAD+ + D-Mannitol 1-phosphate <-> H+ + NADH + D-Fructose 6-phosphate in the cytosol. D Mannitol 1 phosphate NAD plus 5 oxidoreductase (EC 1.1.1.17), encoded by Lelliottia_amnigena_S18_bc18__testmultiplegenomes.RAST.CDS.3008 or Lelliottia_amnigena_S18_bc18__testmultiplegenomes.RAST.CDS.3007 or Lelliottia_amnigena_S18_bc18__testmultiplegenomes.RAST.CDS.3009.
- D-Glucose 6-phosphate <-> D-Fructose 6-phosphate in the cytosol. D glucose 6 phosphate aldose ketose isomerase (EC 5.3.1.9), encoded by Lelliottia_amnigena_S18_bc18__testmultiplegenomes.RAST.CDS.3122.
- D-Mannose 6-phosphate <-> D-Fructose 6-phosphate in the cytosol. D mannose 6 phosphate aldose ketose isomerase (EC 5.3.1.8), encoded by Lelliottia_amnigena_S18_bc18__testmultiplegenomes.RAST.CDS.4945 or Lelliottia_amnigena_S18_bc18__testmultiplegenomes.RAST.CDS.4946 or Lelliottia_amnigena_S18_bc18__testmultiplegenomes.RAST.CDS.4947.
- H2O + 6-Phospho-beta-D-glucosyl-(1,4)-D-glucose -> D-Glucose + D-Glucose 6-phosphate in the cytosol. 6 phospho beta D glucosyl 1 4 D glucose 6 phosphoglucohydrolase (EC 3.2.1.86), encoded by Lelliottia_amnigena_S18_bc18__testmultiplegenomes.RAST.CDS.1433 or Lelliottia_amnigena_S18_bc18__testmultiplegenomes.RAST.CDS.1880 or Lelliottia_amnigena_S18_bc18__testmultiplegenomes.RAST.CDS.1723 or Lelliottia_amnigena_S18_bc18__testmultiplegenomes.RAST.CDS.4291 or Lelliottia_amnigena_S18_bc18__testmultiplegenomes.RAST.CDS.1432 or Lelliottia_amnigena_S18_bc18__testmultiplegenomes.RAST.CDS.2620 or Lelliottia_amnigena_S18_bc18__testmultiplegenomes.RAST.CDS.1151 or Lelliottia_amnigena_S18_bc18__testmultiplegenomes.RAST.CDS.2888.
- H2O + Arbutin 6-phosphate <-> D-Glucose 6-phosphate + Hydroquinone in the cytosol. Arbutin 6 phosphate glucohydrolase (EC 3.2.1.86), encoded by Lelliottia_amnigena_S18_bc18__testmultiplegenomes.RAST.CDS.4291 or Lelliottia_amnigena_S18_bc18__testmultiplegenomes.RAST.CDS.1723 or Lelliottia_amnigena_S18_bc18__testmultiplegenomes.RAST.CDS.1433 or Lelliottia_amnigena_S18_bc18__testmultiplegenomes.RAST.CDS.1880 or Lelliottia_amnigena_S18_bc18__testmultiplegenomes.RAST.CDS.1151 or Lelliottia_amnigena_S18_bc18__testmultiplegenomes.RAST.CDS.2888 or Lelliottia_amnigena_S18_bc18__testmultiplegenomes.RAST.CDS.2620 or Lelliottia_amnigena_S18_bc18__testmultiplegenomes.RAST.CDS.1432.
- D-Glucose <-> D-Fructose in the cytosol. D glucose aldose ketose isomerase (EC 5.3.1.5), encoded by Lelliottia_amnigena_S18_bc18__testmultiplegenomes.RAST.CDS.3035.
- ATP + D-Fructose -> H+ + ADP + D-Fructose 6-phosphate in the cytosol. ATP D fructose 6 phosphotransferase (EC 2.7.1.1, 2.7.1.4), encoded by Lelliottia_amnigena_S18_bc18__testmultiplegenomes.RAST.CDS.55 or Lelliottia_amnigena_S18_bc18__testmultiplegenomes.RAST.CDS.5415 or Lelliottia_amnigena_S18_bc18__testmultiplegenomes.RAST.CDS.5338 or Lelliottia_amnigena_S18_bc18__testmultiplegenomes.RAST.CDS.54 or Lelliottia_amnigena_S18_bc18__testmultiplegenomes.RAST.CDS.5339.
- H2O + Lactose <-> D-Glucose + D-Galactose in the cytosol. Lactose galactohydrolase (EC 3.2.1.108, 3.2.1.23), encoded by Lelliottia_amnigena_S18_bc18__testmultiplegenomes.RAST.CDS.3889.
- Maltose + Maltohexaose <-> D-Glucose + Maltoheptaose in the cytosol. Amylomaltase maltohexaose (EC 2.4.1.25), encoded by Lelliottia_amnigena_S18_bc18__testmultiplegenomes.RAST.CDS.2450 or Lelliottia_amnigena_S18_bc18__testmultiplegenomes.RAST.CDS.2449.
- H2O + Maltopentaose <-> D-Glucose + Maltotetraose in the cytosol. Maltodextrin glucosidase maltopentaose, encoded by Lelliottia_amnigena_S18_bc18__testmultiplegenomes.RAST.CDS.3817.
- H2O + Maltohexaose <-> D-Glucose + Maltopentaose in the cytosol. Maltodextrin glucosidase maltohexaose, encoded by Lelliottia_amnigena_S18_bc18__testmultiplegenomes.RAST.CDS.3817.
- Phosphate + Maltopentaose <-> D-Glucose 1-phosphate + Maltotetraose in the cytosol. Maltodextrin phosphorylase maltopentaose, encoded by Lelliottia_amnigena_S18_bc18__testmultiplegenomes.RAST.CDS.2459 or (Lelliottia_amnigena_S18_bc18__testmultiplegenomes.RAST.CDS.2452 or Lelliottia_amnigena_S18_bc18__testmultiplegenomes.RAST.CDS.2451).
- Phosphate + Maltohexaose <-> D-Glucose 1-phosphate + Maltopentaose in the cytosol. Maltodextrin phosphorylase maltohexaose, encoded by Lelliottia_amnigena_S18_bc18__testmultiplegenomes.RAST.CDS.2459 or (Lelliottia_amnigena_S18_bc18__testmultiplegenomes.RAST.CDS.2452 or Lelliottia_amnigena_S18_bc18__testmultiplegenomes.RAST.CDS.2451).
- Phosphate + Maltoheptaose <-> D-Glucose 1-phosphate + Maltohexaose in the cytosol. Maltodextrin phosphorylase maltoheptaose, encoded by Lelliottia_amnigena_S18_bc18__testmultiplegenomes.RAST.CDS.2451 or Lelliottia_amnigena_S18_bc18__testmultiplegenomes.RAST.CDS.2452.
- H2O + 3-Phospho-D-glyceroyl phosphate -> H+ + Phosphate + 3-Phospho-D-glycerate in the cytosol. 3 Phospho D glyceroyl phosphate phosphohydrolase (EC 3.6.1.7), encoded by Lelliottia_amnigena_S18_bc18__testmultiplegenomes.RAST.CDS.4483 or Lelliottia_amnigena_S18_bc18__testmultiplegenomes.RAST.CDS.1719.
- Maltose + Acetyl-CoA -> CoA + Acetyl-maltose in the cytosol. Acetyl CoA maltose O acetyltransferase (EC 2.3.1.79), encoded by Lelliottia_amnigena_S18_bc18__testmultiplegenomes.RAST.CDS.3901.
- NAD+ + Dihydrolipoamide <-> H+ + NADH + Lipoamide in the cytosol. Dihydrolipoamide NAD plus oxidoreductase (EC 1.8.1.4), encoded by (Lelliottia_amnigena_S18_bc18__testmultiplegenomes.RAST.CDS.3638 or Lelliottia_amnigena_S18_bc18__testmultiplegenomes.RAST.CDS.3639) or (Lelliottia_amnigena_S18_bc18__testmultiplegenomes.RAST.CDS.3639 or Lelliottia_amnigena_S18_bc18__testmultiplegenomes.RAST.CDS.3638).
- NAD+ + 3-Hydroxy-2-methylpropanoate <-> H+ + NADH + 2-Methyl-3-oxopropanoate in the cytosol. 3 Hydroxy 2 methylpropanoate NAD plus oxidoreductase (EC 1.1.1.31), encoded by Lelliottia_amnigena_S18_bc18__testmultiplegenomes.RAST.CDS.2601 or Lelliottia_amnigena_S18_bc18__testmultiplegenomes.RAST.CDS.1344.
- O-Succinylbenzoyl-CoA -> CoA + 1,4-Dihydroxy-2-naphthoate in the cytosol. O Succinylbenzoyl CoA 1 4 dihydroxy 2 naphthoate lyase (EC 4.1.3.36), encoded by Lelliottia_amnigena_S18_bc18__testmultiplegenomes.RAST.CDS.1250.
- Hydroxy ethyl Thiamin diphosphate + 2-Oxobutanoate <-> Thiamine diphosphate + (S)-2-Aceto-2-hydroxybutanoate in the cytosol. S 2 Aceto 2 hydroxybutanoate pyruvate lyase carboxylating (EC 2.2.1.6), encoded by (Lelliottia_amnigena_S18_bc18__testmultiplegenomes.RAST.CDS.2875 or Lelliottia_amnigena_S18_bc18__testmultiplegenomes.RAST.CDS.3595 or Lelliottia_amnigena_S18_bc18__testmultiplegenomes.RAST.CDS.2674) and (Lelliottia_amnigena_S18_bc18__testmultiplegenomes.RAST.CDS.2673 or Lelliottia_amnigena_S18_bc18__testmultiplegenomes.RAST.CDS.2876 or Lelliottia_amnigena_S18_bc18__testmultiplegenomes.RAST.CDS.3596).
- 40.1102 ATP + 35.5403 H2O + 0.00280616 Thiamine diphosphate + 0.00280616 Riboflavin + 0.00280616 Fe2+ + 0.00280616 Iron (Fe3+) + 0.00280616 NAD+ + 0.00280616 NADP+ + 0.219088 L-Glutamate + 0.219088 L-Glutamine + 0.00280616 Reduced glutathione + 0.00280616 CoA + 0.0908319 UTP + 0.00280616 FMN + 0.00280616 FAD + 0.00280616 Pyridoxal 5'-phosphate + 0.127801 L-Methionine + 0.00280616 S-Adenosyl-L-methionine + 0.179456 L-Serine + 0.427934 L-Alanine + 0.00280616 Protoheme + 0.135407 GTP + 0.200831 L-Aspartate + 0.50987 Glycine + 0.00280616 UDP-N-acetyl-D-glucosamine + 0.285438 L-Lysine + 0.200831 L-Asparagine + 0.0841036 CTP + 0.00280616 Sulfate + 0.246697 L-Arginine + 0.00280616 Putrescine + 0.0472019 L-Tryptophan + 0.154519 L-Phenylalanine + 0.120677 L-Tyrosine + 0.211073 L-Threonine + 0.0761465 L-Cysteine + 0.00280616 5,6,7,8-Tetrahydrofolate + 0.00280616 10-Formyltetrahydrofolate + 0.00280616 5-Methyltetrahydrofolate + 0.00280616 Biotin + 0.375389 L-Leucine + 0.015091 DATP + 0.0792636 L-Histidine + 0.352233 L-Valine + 0.184355 L-Proline + 0.00280616 Adenosylcobalamin + 0.0169494 DGTP + 0.00280616 Spermidine + 0.015091 DTTP + 0.241799 L-Isoleucine + 0.0169494 DCTP + 0.00280616 Siroheme + 0.0250106 Undecaprenyl diphosphate + 0.00280616 Manganese + 0.00280616 Zinc + 0.00280616 Co2+ + 0.00280616 Potassium + 0.00280616 ACP + 0.00280616 Calcium + 0.00280616 Copper + 0.00280616 Magnesium + 0.0311453 Phosphatidylethanolamine (dioctadecanoyl, n-C18:0) + 0.0311453 Phosphatidylglycerol (dioctadecanoyl, n-C18:0) + 0.00280616 Chloride + 0.00280616 Ubiquinone-8 + 0.00280616 Menaquinone 8 + 0.00280616 2-Demethylmenaquinone 8 + 0.0250106 Core oligosaccharide lipid A + 0.0250106 PGP + 0.0311453 Cardiolipin (tetraoctadecanoyl, n-C18:0) + proteinsynth + dnarep + rnatrans -> 40 H+ + 40 ADP + 39.9972 Phosphate + Biomass: total + 0.484599 Diphosphate + 0.00280616 5,6-Dimethylbenzimidazole + 0.00280616 Cobinamide + 0.00280616 Apoprotein + 0.0250106 PGPm1 in the cytosol. GramNegativeBiomass auto biomass, no gene assigned.
- Undecaprenyl-diphospho-N-acetylmuramoyl-(N-acetylglucosamine)-L-ala-D-glu-meso-2,6-diaminopimeloyl-D-ala-D-ala + PGPm1 <-> Undecaprenyl diphosphate + PGP in the cytosol. Peptidoglycan subunit synthesis, encoded by Lelliottia_amnigena_S18_bc18__testmultiplegenomes.RAST.CDS.3666 or Lelliottia_amnigena_S18_bc18__testmultiplegenomes.RAST.CDS.2422.
- ATP + H2O + Selenomethionine -> H+ + Phosphate + Diphosphate + Se-Adenosylselenomethionine in the cytosol. ATP L selenomethione S adenosyltransferase (EC 2.5.1.6), encoded by Lelliottia_amnigena_S18_bc18__testmultiplegenomes.RAST.CDS.1910.
- NADP+ + gdprmn <-> H+ + NADPH + gdpormn in the cytosol. dTDP 6 deoxy L mannose NADP plus 4 oxidoreductase (EC 1.1.1.133), encoded by Lelliottia_amnigena_S18_bc18__testmultiplegenomes.RAST.CDS.1016.
- ATP + Ammonium + Undecaprenyl-diphospho-N-acetylmuramoyl-(N-acetylglucosamine)-L-alanyl-D-glutamyl-L-lysyl-D-alanyl-D-alanine -> H+ + ADP + Phosphate + Undecaprenyl-diphospho-N-acetylmuramoyl-(N-acetylglucosamine)-L-alanyl-D-glutaminyl-L-lysyl-D-alanyl-D-alanine in the cytosol. Undecaprenyl diphospho N acetylmuramoyl N acetylglucosamine (EC 6.3.1.2), encoded by Lelliottia_amnigena_S18_bc18__testmultiplegenomes.RAST.CDS.2779.
- ATP + Ammonium + Undecaprenyl-diphospho-N-acetylmuramoyl-(N-acetylglucosamine)-L-ala-D-glu-meso-2,6-diaminopimeloyl-D-ala-D-ala -> H+ + ADP + Phosphate + Undecaprenyl-diphospho-N-acetylmuramoyl-(N-acetylglucosamine)-L-alanyl-D-glutaminyl-meso-2,6-diaminopimeloyl-D-alanyl-D-alanine in the cytosol. Undecaprenyl diphospho N acetylmuramoyl N acetylglucosamine (EC 6.3.1.2), encoded by Lelliottia_amnigena_S18_bc18__testmultiplegenomes.RAST.CDS.2779.
- Isopentenyl diphosphate + All trans Pentaprenyl diphosphate -> H+ + Diphosphate + All trans Hexaprenyl diphosphate in the cytosol. R05613 (EC 2.5.1.-, 2.5.1.33), encoded by Lelliottia_amnigena_S18_bc18__testmultiplegenomes.RAST.CDS.2217.
- Isopentenyl diphosphate + All trans Hexaprenyl diphosphate -> H+ + Diphosphate + All-trans-Heptaprenyl diphosphate in the cytosol. R05612 (EC 2.5.1.-, 2.5.1.30), encoded by Lelliottia_amnigena_S18_bc18__testmultiplegenomes.RAST.CDS.2217.
- 2 O2 + NADH + 2 Nitric oxide -> H+ + NAD+ + 2 Nitrate in the cytosol. nitric oxide NADPH2 oxygen oxidoreductase (EC 1.14.12.17), encoded by Lelliottia_amnigena_S18_bc18__testmultiplegenomes.RAST.CDS.1489.
- 2 O2 + NADPH + 2 Nitric oxide -> H+ + NADP+ + 2 Nitrate in the cytosol. nitric oxide NADPH2 oxygen oxidoreductase (EC 1.14.12.17), encoded by Lelliottia_amnigena_S18_bc18__testmultiplegenomes.RAST.CDS.1489.
- S-Adenosyl-L-methionine + Trans-Aconitate <-> S-Adenosyl-L-homocysteine + E-3-carboxy-2-pentenedioate 6-methyl ester in the cytosol. S adenosyl L methionine E prop 1 ene 1 2 3 tricarboxylate 2 O methyltransferase (EC 2.1.1.144), encoded by Lelliottia_amnigena_S18_bc18__testmultiplegenomes.RAST.CDS.5416 or Lelliottia_amnigena_S18_bc18__testmultiplegenomes.RAST.CDS.5337 or Lelliottia_amnigena_S18_bc18__testmultiplegenomes.RAST.CDS.5336.
- H2O + 5-Hydroxyisourate -> H+ + CO2 + alltn_R in the cytosol. R06063, encoded by unknown gene.
- H2O + 5-Hydroxyisourate -> H+ + CO2 + Allantoin in the cytosol. R06064, encoded by unknown gene.
- ATP + CoA + Fatty acid (Iso-C14:0) -> Diphosphate + AMP + itdcoa in the cytosol. FACOAL140ISO (EC 6.2.1.3), encoded by Lelliottia_amnigena_S18_bc18__testmultiplegenomes.RAST.CDS.600 or Lelliottia_amnigena_S18_bc18__testmultiplegenomes.RAST.CDS.4972 or Lelliottia_amnigena_S18_bc18__testmultiplegenomes.RAST.CDS.4971.
- Glycerol 3-phosphate + itdcoa -> CoA + 1itdecg3p in the cytosol. isotetradecanoyl glycerol 3 phosphate O acyltransferase (EC 2.3.1.15), encoded by Lelliottia_amnigena_S18_bc18__testmultiplegenomes.RAST.CDS.3138 or Lelliottia_amnigena_S18_bc18__testmultiplegenomes.RAST.CDS.3139.
- ATP + CoA + Fatty acid (Anteiso-C15:0) -> Diphosphate + AMP + aipdcoa in the cytosol. FACOAL150anteiso (EC 6.2.1.3), encoded by Lelliottia_amnigena_S18_bc18__testmultiplegenomes.RAST.CDS.600 or Lelliottia_amnigena_S18_bc18__testmultiplegenomes.RAST.CDS.4972 or Lelliottia_amnigena_S18_bc18__testmultiplegenomes.RAST.CDS.4971.
- Glycerol 3-phosphate + aipdcoa -> CoA + 1aipdecg3p in the cytosol. anteisopentadecanoyl glycerol 3 phosphate O acyltransferase (EC 2.3.1.15), encoded by Lelliottia_amnigena_S18_bc18__testmultiplegenomes.RAST.CDS.3139 or Lelliottia_amnigena_S18_bc18__testmultiplegenomes.RAST.CDS.3138.
- ATP + CoA + Fatty acid (Iso-C15:0) -> Diphosphate + AMP + ipdcoa in the cytosol. FACOAL150ISO (EC 6.2.1.3), encoded by Lelliottia_amnigena_S18_bc18__testmultiplegenomes.RAST.CDS.4972 or Lelliottia_amnigena_S18_bc18__testmultiplegenomes.RAST.CDS.4971 or Lelliottia_amnigena_S18_bc18__testmultiplegenomes.RAST.CDS.600.
- Glycerol 3-phosphate + ipdcoa -> CoA + 1ipdecg3p in the cytosol. isopentadecanoyl glycerol 3 phosphate O acyltransferase (EC 2.3.1.15), encoded by Lelliottia_amnigena_S18_bc18__testmultiplegenomes.RAST.CDS.3139 or Lelliottia_amnigena_S18_bc18__testmultiplegenomes.RAST.CDS.3138.
- ATP + CoA + Fatty acid (iso-C16:0) -> Diphosphate + AMP + ihdcoa in the cytosol. FACOAL160ISO (EC 6.2.1.3), encoded by Lelliottia_amnigena_S18_bc18__testmultiplegenomes.RAST.CDS.600 or Lelliottia_amnigena_S18_bc18__testmultiplegenomes.RAST.CDS.4972 or Lelliottia_amnigena_S18_bc18__testmultiplegenomes.RAST.CDS.4971.
- Glycerol 3-phosphate + ihdcoa -> CoA + 1ihdecg3p in the cytosol. isohexadecanoyl glycerol 3 phosphate O acyltransferase (EC 2.3.1.15), encoded by Lelliottia_amnigena_S18_bc18__testmultiplegenomes.RAST.CDS.3139 or Lelliottia_amnigena_S18_bc18__testmultiplegenomes.RAST.CDS.3138.
- ATP + CoA + Fatty acid (Anteiso-C17:0) -> Diphosphate + AMP + aihpdcoa in the cytosol. FACOAL170anteiso (EC 6.2.1.3), encoded by Lelliottia_amnigena_S18_bc18__testmultiplegenomes.RAST.CDS.4971 or Lelliottia_amnigena_S18_bc18__testmultiplegenomes.RAST.CDS.4972 or Lelliottia_amnigena_S18_bc18__testmultiplegenomes.RAST.CDS.600.
- Glycerol 3-phosphate + aihpdcoa -> CoA + 1aihpdecg3p in the cytosol. anteisoheptadecanoyl glycerol 3 phosphate O acyltransferase (EC 2.3.1.15), encoded by Lelliottia_amnigena_S18_bc18__testmultiplegenomes.RAST.CDS.3138 or Lelliottia_amnigena_S18_bc18__testmultiplegenomes.RAST.CDS.3139.
- ATP + CoA + Fatty acid (Iso-C17:0) -> Diphosphate + AMP + ihpdcoa in the cytosol. FACOAL170ISO (EC 6.2.1.3), encoded by Lelliottia_amnigena_S18_bc18__testmultiplegenomes.RAST.CDS.4972 or Lelliottia_amnigena_S18_bc18__testmultiplegenomes.RAST.CDS.4971 or Lelliottia_amnigena_S18_bc18__testmultiplegenomes.RAST.CDS.600.
- Glycerol 3-phosphate + ihpdcoa -> CoA + 1ihpdecg3p in the cytosol. isoheptadecanoyl glycerol 3 phosphate O acyltransferase (EC 2.3.1.15), encoded by Lelliottia_amnigena_S18_bc18__testmultiplegenomes.RAST.CDS.3139 or Lelliottia_amnigena_S18_bc18__testmultiplegenomes.RAST.CDS.3138.
- H+ + NADH + 2-C-methyl-D-erythritol 2,4-cyclodiphosphate -> H2O + NAD+ + 1-hydroxy-2-methyl-2-(E)-butenyl 4-diphosphate in the cytosol. 2C methyl D erythritol 2 4 cyclodiphosphate dehydratase, encoded by unknown gene.
- 4-methyl-3-hydroxy-hexanoyl-ACP <-> H2O + 4mthex2eACP in the cytosol. 4 methyl 3 hydroxy hexanoyl ACP hydro lyase (EC 4.2.1.0), encoded by Lelliottia_amnigena_S18_bc18__testmultiplegenomes.RAST.CDS.3702 or Lelliottia_amnigena_S18_bc18__testmultiplegenomes.RAST.CDS.4466.
- H+ + NADH + 4mthex2eACP -> NAD+ + 4mhexACP in the cytosol. 4 methyl trans hex 2 enoyl ACP NAD plus oxidoreductase A specific (EC 1.3.1.0), encoded by Lelliottia_amnigena_S18_bc18__testmultiplegenomes.RAST.CDS.314.
- 6m3hocACP <-> H2O + 6mtoct2eACP in the cytosol. 6 methyl 3 hydroxy octanoyl ACP hydro lyase (EC 4.2.1.0), encoded by Lelliottia_amnigena_S18_bc18__testmultiplegenomes.RAST.CDS.4466.
- H+ + NADH + 6mtoct2eACP -> NAD+ + 6mocACP in the cytosol. 6 methyl trans oct 2 enoyl ACP NAD plus oxidoreductase A specific (EC 1.3.1.0), encoded by Lelliottia_amnigena_S18_bc18__testmultiplegenomes.RAST.CDS.314.
- 8m3hdcaACP <-> H2O + 8mtdec2eACP in the cytosol. 8 methyl 3 hydroxy decanoyl ACP hydro lyase (EC 4.2.1.0), encoded by Lelliottia_amnigena_S18_bc18__testmultiplegenomes.RAST.CDS.4466.
- H+ + NADH + 8mtdec2eACP -> NAD+ + 8mdcaACP in the cytosol. 8 methyl trans dec 2 enoyl ACP NAD plus oxidoreductase A specific (EC 1.3.1.0), encoded by Lelliottia_amnigena_S18_bc18__testmultiplegenomes.RAST.CDS.314.
- 10m3hddcaACP <-> H2O + 10mtddec2eACP in the cytosol. 10 methyl 3 hydroxy dodecanoyl ACP hydro lyase (EC 4.2.1.0), encoded by Lelliottia_amnigena_S18_bc18__testmultiplegenomes.RAST.CDS.3702 or Lelliottia_amnigena_S18_bc18__testmultiplegenomes.RAST.CDS.4466.
- H+ + NADH + 10mtddec2eACP -> NAD+ + 10mddcaACP in the cytosol. 10 methyl trans dodec 2 enoyl ACP NAD plus oxidoreductase A specific (EC 1.3.1.0), encoded by Lelliottia_amnigena_S18_bc18__testmultiplegenomes.RAST.CDS.314.
- 12m3hmyrsACP <-> H2O + 12mtmrs2eACP in the cytosol. 12 methyl 3 hydroxy tetra decanoyl ACP hydro lyase (EC 4.2.1.0), encoded by Lelliottia_amnigena_S18_bc18__testmultiplegenomes.RAST.CDS.4466.
- H+ + NADH + 12mtmrs2eACP -> NAD+ + 12mmyrsACP in the cytosol. 12 methyl trans tetra dec 2 enoyl ACP NAD plus oxidoreductase A specific (EC 1.3.1.0), encoded by Lelliottia_amnigena_S18_bc18__testmultiplegenomes.RAST.CDS.314.
- 14m3hpalmACP <-> H2O + 14mtpalm2eACP in the cytosol. 14 methyl 3 hydroxy hexa decanoyl ACP hydro lyase (EC 4.2.1.0), encoded by Lelliottia_amnigena_S18_bc18__testmultiplegenomes.RAST.CDS.3702 or Lelliottia_amnigena_S18_bc18__testmultiplegenomes.RAST.CDS.4466.
- H+ + NADH + 14mtpalm2eACP -> NAD+ + 14mpalmACP in the cytosol. 14 methyl trans hexa dec 2 enoyl ACP NAD plus oxidoreductase A specific (EC 1.3.1.0), encoded by Lelliottia_amnigena_S18_bc18__testmultiplegenomes.RAST.CDS.314.
- 5m3hhexACP <-> H2O + 5mthex2eACP in the cytosol. 5 methyl 3 hydroxy hexanoyl ACP hydro lyase (EC 4.2.1.0), encoded by Lelliottia_amnigena_S18_bc18__testmultiplegenomes.RAST.CDS.3702 or Lelliottia_amnigena_S18_bc18__testmultiplegenomes.RAST.CDS.4466.
- H+ + NADH + 5mthex2eACP -> NAD+ + 5mhexACP in the cytosol. 5 methyl trans hex 2 enoyl ACP NAD plus oxidoreductase A specific (EC 1.3.1.0), encoded by Lelliottia_amnigena_S18_bc18__testmultiplegenomes.RAST.CDS.314.
- 7m3hocACP <-> H2O + 7mtoct2eACP in the cytosol. 7 methyl 3 hydroxy octanoyl ACP hydro lyase (EC 4.2.1.0), encoded by Lelliottia_amnigena_S18_bc18__testmultiplegenomes.RAST.CDS.3702 or Lelliottia_amnigena_S18_bc18__testmultiplegenomes.RAST.CDS.4466.
- H+ + NADH + 7mtoct2eACP -> NAD+ + 7mocACP in the cytosol. 7 methyl trans oct 2 enoyl ACP NAD plus oxidoreductase A specific (EC 1.3.1.0), encoded by Lelliottia_amnigena_S18_bc18__testmultiplegenomes.RAST.CDS.314.
- 9m3hdcaACP <-> H2O + 9mtdec2eACP in the cytosol. 9 methyl 3 hydroxy decanoyl ACP hydro lyase (EC 4.2.1.0), encoded by Lelliottia_amnigena_S18_bc18__testmultiplegenomes.RAST.CDS.4466.
- H+ + NADH + 9mtdec2eACP -> NAD+ + 9mdcaACP in the cytosol. 9 methyl trans dec 2 enoyl ACP NAD plus oxidoreductase A specific (EC 1.3.1.0), encoded by Lelliottia_amnigena_S18_bc18__testmultiplegenomes.RAST.CDS.314.
- 11m3hddcaACP <-> H2O + 11mtddec2eACP in the cytosol. 11 methyl 3 hydroxy dodecanoyl ACP hydro lyase (EC 4.2.1.0), encoded by Lelliottia_amnigena_S18_bc18__testmultiplegenomes.RAST.CDS.4466 or Lelliottia_amnigena_S18_bc18__testmultiplegenomes.RAST.CDS.3702.
- H+ + NADH + 11mtddec2eACP -> NAD+ + 11mddcaACP in the cytosol. 11 methyl trans dodec 2 enoyl ACP NAD plus oxidoreductase A specific (EC 1.3.1.0), encoded by Lelliottia_amnigena_S18_bc18__testmultiplegenomes.RAST.CDS.314.
- 13m3hmyrsACP <-> H2O + 13mtmrs2eACP in the cytosol. 13 methyl 3 hydroxy tetra decanoyl ACP hydro lyase (EC 4.2.1.0), encoded by Lelliottia_amnigena_S18_bc18__testmultiplegenomes.RAST.CDS.4466.
- H+ + NADH + 13mtmrs2eACP -> NAD+ + 13mmyrsACP in the cytosol. 13 methyl trans tetra dec 2 enoyl ACP NAD plus oxidoreductase A specific (EC 1.3.1.0), encoded by Lelliottia_amnigena_S18_bc18__testmultiplegenomes.RAST.CDS.314.
- 15m3hpalmACP <-> H2O + 15mtpalm2eACP in the cytosol. 15 methyl 3 hydroxy hexa decanoyl ACP hydro lyase (EC 4.2.1.0), encoded by Lelliottia_amnigena_S18_bc18__testmultiplegenomes.RAST.CDS.4466 or Lelliottia_amnigena_S18_bc18__testmultiplegenomes.RAST.CDS.3702.
- H+ + NADH + 15mtpalm2eACP -> NAD+ + 15mpalmACP in the cytosol. 15 methyl trans hexa dec 2 enoyl ACP NAD plus oxidoreductase A specific (EC 1.3.1.0), encoded by Lelliottia_amnigena_S18_bc18__testmultiplegenomes.RAST.CDS.314.
- H+ + NADH + 4mtpent2eACP -> NAD+ + 4mpentACP in the cytosol. 4 methyl trans pent 2 enoyl ACP NAD plus oxidoreductase A specific (EC 1.3.1.0), encoded by Lelliottia_amnigena_S18_bc18__testmultiplegenomes.RAST.CDS.314.
- H+ + NADH + 6mthept2eACP -> NAD+ + 6mheptACP in the cytosol. 6 methyl trans hept 2 enoyl ACP NAD plus oxidoreductase A specific (EC 1.3.1.0), encoded by Lelliottia_amnigena_S18_bc18__testmultiplegenomes.RAST.CDS.314.
- H+ + NADH + 8mtnon2eACP -> NAD+ + 8mnonACP in the cytosol. 8 methyl trans non 2 enoyl ACP NAD plus oxidoreductase A specific (EC 1.3.1.0), encoded by Lelliottia_amnigena_S18_bc18__testmultiplegenomes.RAST.CDS.314.
- H+ + NADH + 10mtundec2eACP -> NAD+ + 10mundecACP in the cytosol. 10 methyl trans undec 2 enoyl ACP NAD plus oxidoreductase A specific (EC 1.3.1.0), encoded by Lelliottia_amnigena_S18_bc18__testmultiplegenomes.RAST.CDS.314.
- H+ + NADH + 12mttritec2eACP -> NAD+ + 12mtridecACP in the cytosol. 12 methyl trans tridec 2 enoyl ACP NAD plus oxidoreductase A specific (EC 1.3.1.0), encoded by Lelliottia_amnigena_S18_bc18__testmultiplegenomes.RAST.CDS.314.
- H+ + NADH + 14mtpentdec2eACP -> NAD+ + 14mpentdecACP in the cytosol. 14 methyl trans pentadec 2 enoyl ACP NAD plus oxidoreductase A specific (EC 1.3.1.0), encoded by Lelliottia_amnigena_S18_bc18__testmultiplegenomes.RAST.CDS.314.
- CoA + Myristoyl-ACP (n-C14:0ACP) <-> Tetradecanoyl-CoA (n-C14:0CoA) + ACP in the cytosol. Acyl carrier protein acetyltransferase, encoded by Lelliottia_amnigena_S18_bc18__testmultiplegenomes.RAST.CDS.4621 or Lelliottia_amnigena_S18_bc18__testmultiplegenomes.RAST.CDS.4622 or Lelliottia_amnigena_S18_bc18__testmultiplegenomes.RAST.CDS.2381.
- H+ + CoA + Octadecanoyl-ACP (n-C18:0ACP) <-> ACP + Stearoyl-CoA (n-C18:0CoA) in the cytosol. stearyl ACP acyl carrier protein transferase (EC 2.3.1.3), encoded by Lelliottia_amnigena_S18_bc18__testmultiplegenomes.RAST.CDS.4622 or Lelliottia_amnigena_S18_bc18__testmultiplegenomes.RAST.CDS.4621 or Lelliottia_amnigena_S18_bc18__testmultiplegenomes.RAST.CDS.2381.
- ATP + ACP + Tetradecenoate (n-C14:1) -> 2 H+ + Diphosphate + AMP + Cis-tetradec-7-enoyl-[acyl-carrier protein] (n-C14:1) in the cytosol. acyl acyl carrier protein synthetase n C14 1 (EC 6.2.1.20), encoded by Lelliottia_amnigena_S18_bc18__testmultiplegenomes.RAST.CDS.4624.
- 2 H+ + Glycerol 3-phosphate + Cis-tetradec-7-enoyl-[acyl-carrier protein] (n-C14:1) -> ACP + 1-tetradec-7-enoyl-sn-glycerol 3-phosphate in the cytosol. glycerol 3 phosphate acyltransferase C14 1 (EC 2.3.1.15), encoded by (Lelliottia_amnigena_S18_bc18__testmultiplegenomes.RAST.CDS.3139 or Lelliottia_amnigena_S18_bc18__testmultiplegenomes.RAST.CDS.3138) or Lelliottia_amnigena_S18_bc18__testmultiplegenomes.RAST.CDS.4624.
- H2O + 1-tetradec-7-enoyl-sn-glycerol 3-phosphate -> 2 H+ + Glycerol 3-phosphate + Tetradecenoate (n-C14:1) in the cytosol. Lysophospholipase L1 2 acylglycerophosphotidate n C14 1 periplasm (EC 3.1.1.5), encoded by Lelliottia_amnigena_S18_bc18__testmultiplegenomes.RAST.CDS.2625.
- Glycerol 3-phosphate + Dodecanoyl-ACP (n-C12:0ACP) -> ACP + 1-dodecanoyl-sn-glycerol 3-phosphate in the cytosol. glycerol 3 phosphate acyltransferase C12 0 (EC 2.3.1.15), encoded by (Lelliottia_amnigena_S18_bc18__testmultiplegenomes.RAST.CDS.3138 or Lelliottia_amnigena_S18_bc18__testmultiplegenomes.RAST.CDS.3139) or Lelliottia_amnigena_S18_bc18__testmultiplegenomes.RAST.CDS.4624.
- H2O + 1-dodecanoyl-sn-glycerol 3-phosphate <-> H+ + Glycerol 3-phosphate + Dodecanoate (n-C12:0) in the cytosol. Lysophospholipase L1 2 acylglycerophosphotidate n C12 0 periplasm (EC 3.1.1.5), encoded by Lelliottia_amnigena_S18_bc18__testmultiplegenomes.RAST.CDS.2625.
- ATP + ACP + Dodecanoate (n-C12:0) -> H+ + Diphosphate + AMP + Dodecanoyl-ACP (n-C12:0ACP) in the cytosol. laurate acyl carrier protein ligase (EC 6.2.1.20), encoded by Lelliottia_amnigena_S18_bc18__testmultiplegenomes.RAST.CDS.4624 or Lelliottia_amnigena_S18_bc18__testmultiplegenomes.RAST.CDS.1830 or Lelliottia_amnigena_S18_bc18__testmultiplegenomes.RAST.CDS.1830.
- H2O + 1-Acyl-sn-glycero-3-phosphoethanolamine (n-C12:0) <-> H+ + Sn-Glycero-3-phosphoethanolamine + Dodecanoate (n-C12:0) in the cytosol. Lysophospholipase L1 2 acylglycerophosphoethanolamine n C12 0 periplasm (EC 3.1.1.5), encoded by Lelliottia_amnigena_S18_bc18__testmultiplegenomes.RAST.CDS.2625.
- H2O + 1-Acyl-sn-glycero-3-phosphoglycerol (n-C12:0) <-> H+ + Dodecanoate (n-C12:0) + Glycerophosphoglycerol in the cytosol. Lysophospholipase L1 2 acylglycerophosphoglycerol n C12 0 periplasm (EC 3.1.1.5), encoded by Lelliottia_amnigena_S18_bc18__testmultiplegenomes.RAST.CDS.2625.
- H2O + 2-dodecanoyl-sn-glycerol 3-phosphate <-> 2 H+ + Glycerol 3-phosphate + Dodecanoate (n-C12:0) in the cytosol. Lysophospholipase L2 2 acylglycerophosphotidate n C12 0 (EC 3.1.1.5), encoded by Lelliottia_amnigena_S18_bc18__testmultiplegenomes.RAST.CDS.2625.
- H2O + 2-Acyl-sn-glycero-3-phosphoethanolamine (n-C12:0) <-> H+ + Sn-Glycero-3-phosphoethanolamine + Dodecanoate (n-C12:0) in the cytosol. Lysophospholipase L2 2 acylglycerophosphoethanolamine n C12 0 (EC 3.1.1.5), encoded by Lelliottia_amnigena_S18_bc18__testmultiplegenomes.RAST.CDS.2625.
- H2O + 2-Acyl-sn-glycero-3-phosphoglycerol (n-C12:0) <-> H+ + Dodecanoate (n-C12:0) + Glycerophosphoglycerol in the cytosol. Lysophospholipase L2 2 acylglycerophosphoglycerol n C12 0 (EC 3.1.1.5), encoded by Lelliottia_amnigena_S18_bc18__testmultiplegenomes.RAST.CDS.2625.
- H2O + Glycerophosphoglycerol -> H+ + Glycerol 3-phosphate + Glycerol in the cytosol. Glycerophosphodiester phosphodiesterase (EC 3.1.4.46), encoded by Lelliottia_amnigena_S18_bc18__testmultiplegenomes.RAST.CDS.2478.
- Glycerol 3-phosphate + Myristoyl-ACP (n-C14:0ACP) -> ACP + 1-tetradecanoyl-sn-glycerol 3-phosphate in the cytosol. glycerol 3 phosphate acyltransferase C14 0 (EC 2.3.1.15), encoded by Lelliottia_amnigena_S18_bc18__testmultiplegenomes.RAST.CDS.3138 or Lelliottia_amnigena_S18_bc18__testmultiplegenomes.RAST.CDS.3139.
- H+ + Myristoyl-ACP (n-C14:0ACP) + 1-tetradecanoyl-sn-glycerol 3-phosphate -> ACP + 1,2-ditetradecanoyl-sn-glycerol 3-phosphate in the cytosol. 1 tetradecanoyl sn glycerol 3 phosphate O acyltransferase n C14 0 (EC 2.3.1.51), encoded by Lelliottia_amnigena_S18_bc18__testmultiplegenomes.RAST.CDS.2034.
- ATP + Hexadecanoate (n-C16:0) + ACP -> 2 H+ + Diphosphate + AMP + Palmitoyl-ACP (n-C16:0ACP) in the cytosol. palmitate acyl carrier protein ligase (EC 6.2.1.20), encoded by Lelliottia_amnigena_S18_bc18__testmultiplegenomes.RAST.CDS.1830 or Lelliottia_amnigena_S18_bc18__testmultiplegenomes.RAST.CDS.1830.
- Palmitoyl-ACP (n-C16:0ACP) + Malonyl-[acyl-carrier protein] -> CO2 + ACP + 3ooctdecACP in the cytosol. 3 Oxooctodecanoyl ACP malonyl acyl carrier protein C acyltransferase decarboxylating (EC 2.3.1.0), encoded by Lelliottia_amnigena_S18_bc18__testmultiplegenomes.RAST.CDS.1333 or Lelliottia_amnigena_S18_bc18__testmultiplegenomes.RAST.CDS.4625.
- H+ + NADPH + 3ooctdecACP <-> NADP+ + 3hoctdecACP in the cytosol. 3 Hydroxyoctodecanoyl ACP NADP plus oxidoreductase (EC 1.1.1.0), encoded by Lelliottia_amnigena_S18_bc18__testmultiplegenomes.RAST.CDS.4623.
- 3hoctdecACP <-> H2O + Trans-octadec-2-enoyl-[acyl-carrier protein] in the cytosol. trans Octodec 2 enoyl ACP hydro lyase (EC 4.2.1.0), encoded by Lelliottia_amnigena_S18_bc18__testmultiplegenomes.RAST.CDS.3702.
- (R)-3-Hydroxyoctadecanoyl-[acyl-carrier protein] <-> H2O + Trans-octadec-2-enoyl-[acyl-carrier protein] in the cytosol. 3 hydroxyacyl acyl carrier protein dehydratase n C18 0 (EC 4.2.1.61), encoded by Lelliottia_amnigena_S18_bc18__testmultiplegenomes.RAST.CDS.3702.
- H+ + NADH + Trans-octadec-2-enoyl-[acyl-carrier protein] <-> NAD+ + Octadecanoyl-ACP (n-C18:0ACP) in the cytosol. enoyl acyl carrier protein reductase NADH n C18 0 (EC 1.3.1.9), encoded by Lelliottia_amnigena_S18_bc18__testmultiplegenomes.RAST.CDS.314.
- H+ + Glycerol 3-phosphate + Octadecanoyl-ACP (n-C18:0ACP) -> ACP + 1-octadecanoyl-sn-glycerol 3-phosphate in the cytosol. glycerol 3 phosphate acyltransferase C18 0 (EC 2.3.1.15), encoded by Lelliottia_amnigena_S18_bc18__testmultiplegenomes.RAST.CDS.3139 or Lelliottia_amnigena_S18_bc18__testmultiplegenomes.RAST.CDS.3138.